Organism: Caballeronia novacaledonica. Proteins placed by automatic annotation (unreviewed entries).

Sub-pathway: N(2)-acetyl-L-ornithine from L-glutamate
Step 1 of 4: amino-acid N-acetyltransferase (EC 2.3.1.1). Genes: argA (NOV72_04869, A0A2U3IBT3)
  L-glutamate + acetyl-CoA = N-acetyl-L-glutamate + CoA + H(+) [RHEA:24292]
Step 1 of 4: amino-acid N-acetyltransferase (EC 2.3.1.1); glutamate N-acetyltransferase (EC 2.3.1.35). Genes: argJ (NOV72_04458, A0A2U3IAM4)
  L-glutamate + acetyl-CoA = N-acetyl-L-glutamate + CoA + H(+) [RHEA:24292]
  N(2)-acetyl-L-ornithine + L-glutamate = N-acetyl-L-glutamate + L-ornithine [RHEA:15349]
Step 2 of 4: acetylglutamate kinase (EC 2.7.2.8). Genes: argB (NOV72_04755, A0A2U3IBS4)
  N-acetyl-L-glutamate + ATP = N-acetyl-L-glutamyl 5-phosphate + ADP [RHEA:14629]
Step 3 of 4: N-acetyl-gamma-glutamyl-phosphate reductase (EC 1.2.1.38). Genes: argC (NOV72_01232, A0A2U3I1I7)
  N-acetyl-L-glutamate 5-semialdehyde + phosphate + NADP(+) = N-acetyl-L-glutamyl 5-phosphate + NADPH + H(+) [RHEA:21588]
Step 4 of 4: acetylornithine transaminase (EC 2.6.1.11). Genes: argD (NOV72_05294, A0A2U3ICZ4), argD (NOV72_06044, A0A2U3IF48)
  N(2)-acetyl-L-ornithine + 2-oxoglutarate = N-acetyl-L-glutamate 5-semialdehyde + L-glutamate [RHEA:18049]

Sub-pathway: carbamoyl phosphate from bicarbonate
Step 1 of 1: carbamoyl-phosphate synthase (glutamine-hydrolyzing) (EC 6.3.5.5). Genes: carA (NOV72_05955, A0A2U3IF52)
  hydrogencarbonate + L-glutamine + 2 ATP + H2O = carbamoyl phosphate + L-glutamate + 2 ADP + phosphate + 2 H(+) [RHEA:18633]
  L-glutamine + H2O = L-glutamate + NH4(+) [RHEA:15889]
Step 1 of 1: carbamoyl-phosphate synthase (glutamine-hydrolyzing) (EC 6.3.5.5); carbamoyl-phosphate synthase (ammonia) (EC 6.3.4.16). Genes: carB (NOV72_05954, A0A2U3IEU2)
  hydrogencarbonate + L-glutamine + 2 ATP + H2O = carbamoyl phosphate + L-glutamate + 2 ADP + phosphate + 2 H(+) [RHEA:18633]
  hydrogencarbonate + NH4(+) + 2 ATP = carbamoyl phosphate + 2 ADP + phosphate + 2 H(+) [RHEA:18029]

Sub-pathway: L-arginine from L-ornithine and carbamoyl phosphate
Step 1 of 3: ornithine carbamoyltransferase (EC 2.1.3.3). Genes: NOV72_02962 (A0A2U3I6F0)
  carbamoyl phosphate + L-ornithine = L-citrulline + phosphate + H(+) [RHEA:19513]
Step 2 of 3: argininosuccinate synthase (EC 6.3.4.5). Genes: argG (NOV72_02961, A0A2U3I6F7)
  L-citrulline + L-aspartate + ATP = 2-(N(omega)-L-arginino)succinate + AMP + diphosphate + H(+) [RHEA:10932]
Step 3 of 3: argininosuccinate lyase (EC 4.3.2.1). Genes: argH (NOV72_05900, A0A2U3IEP8)
  2-(N(omega)-L-arginino)succinate = fumarate + L-arginine [RHEA:24020]

Pathway: L-arginine biosynthesis (amino-acid biosynthesis) in Caballeronia novacaledonica.
